beta-Alanine metabolism - Caldicellulosiruptor hydrothermalis
KEGG pathway chd00410
Organism: Caldicellulosiruptor hydrothermalis (Prokaryotes > Bacteria > other Bacillota > Caldicellulosiruptor)
Genes are placed on KEGG's reference pathway by orthology. The organism may not use every step.
Class: Metabolism > Metabolism of other amino acids

Reactions:
* beta-Alanine => Pantothenate. ATP + (R)-Pantoate + beta-Alanine <=> AMP + Diphosphate + Pantothenate (R02473, EC 6.3.2.1). Catalysed by pantoate--beta-alanine ligase: Calhy_0805.
* L-Aspartate => beta-Alanine. L-Aspartate <=> beta-Alanine + CO2 (R00489, EC 4.1.1.11). Catalysed by aspartate 1-decarboxylase: Calhy_0806.
